MapMan bin: Cellular respiration > oxidative phosphorylation > NADH dehydrogenase complex > non-core modules > carbonic anhydrase module
Species: Marchantia polymorpha
Database: MapMan bin assignment (MapMan store resource 538)
Identifier: 2.4.1.4.10
Parent bin: Cellular respiration > oxidative phosphorylation > NADH dehydrogenase complex > non-core modules
Child terms with annotated genes: Cellular respiration > oxidative phosphorylation > NADH dehydrogenase complex > non-core modules > carbonic anhydrase module > component CA (1); Cellular respiration > oxidative phosphorylation > NADH dehydrogenase complex > non-core modules > carbonic anhydrase module > component CAL (2)

Cellular respiration > oxidative phosphorylation > NADH dehydrogenase complex > non-core modules > carbonic anhydrase module > component CA (1):
- mapoly0005s0235

Cellular respiration > oxidative phosphorylation > NADH dehydrogenase complex > non-core modules > carbonic anhydrase module > component CAL (2):
mapoly0005s0235 mapoly0036s0116
